MapMan bin: Lipid metabolism > phytosterol biosynthesis > plant sterol pathway > cyclopropylsterol isomerase (CPI)
Species: Digitaria exilis
Database: MapMan bin assignment (PLAZA 5.0)
Identifier: 5.5.1.8
Parent bin: Lipid metabolism > phytosterol biosynthesis > plant sterol pathway

Genes assigned to this bin (2):
- Dexi3A01G0010180
- Dexi3B01G0010360
